Pathway: Vitamin B6 metabolism - Salvelinus namaycush (lake trout)
KEGG pathway snh00750
Organism: Salvelinus namaycush (lake trout) (Eukaryotes > Animals > Fishes > other Teleostei)
Derived from the reference map by orthology, which does not show that the pathway is active here.
Class: Metabolism > Metabolism of cofactors and vitamins

Reactions
* 2-Oxo-3-hydroxy-4-phosphobutanoate <=> O-Phospho-4-hydroxy-L-threonine. O-Phospho-4-hydroxy-L-threonine + 2-Oxoglutarate <=> 2-Oxo-3-hydroxy-4-phosphobutanoate + L-Glutamate (R05085, EC 2.6.1.52). Catalysed by phosphoserine aminotransferase: psat1 (120035334).
* Pyridoxine phosphate => Pyridoxal phosphate. Pyridoxine phosphate + Oxygen <=> Hydrogen peroxide + Pyridoxal phosphate (R00278, EC 1.4.3.5). Catalysed by pyridoxamine 5'-phosphate oxidase: 120029834, pnpo (120046197).
* Pyridoxal => Pyridoxal phosphate. ATP + Pyridoxal <=> ADP + Pyridoxal phosphate (R00174, EC 2.7.1.35). Catalysed by pyridoxine kinase: 120033597, 120050719, 120057892, 120064131.
* Pyridoxal phosphate => Pyridoxal. Pyridoxal phosphate + H2O <=> Pyridoxal + Orthophosphate (R00173, EC 3.1.3.74). Catalysed by pyridoxal phosphatase: 120025490, 120063324; pyridoxal phosphate phosphatase PHOSPHO2: 120042177, 120050538.
* Pyridoxal => 4-Pyridoxate. Pyridoxal + Oxygen + H2O <=> 4-Pyridoxate + Hydrogen peroxide (R01709, EC 1.2.3.1). Catalysed by aldehyde oxidase: aox6 (120033102), aox5 (120050454).
* Pyridoxine <=> Pyridoxal. Pyridoxine + Oxygen <=> Pyridoxal + Hydrogen peroxide (R01711, EC 1.4.3.5). Catalysed by pyridoxamine 5'-phosphate oxidase: 120029834, pnpo.
* Pyridoxine => Pyridoxine phosphate. ATP + Pyridoxine <=> ADP + Pyridoxine phosphate (R01909, EC 2.7.1.35). Catalysed by pyridoxine kinase: 120033597, 120050719, 120057892, 120064131.
* Pyridoxine phosphate => Pyridoxine. Pyridoxine + Orthophosphate <=> Pyridoxine phosphate + H2O (R01911, EC 3.1.3.74). Catalysed by pyridoxal phosphatase: 120025490, 120063324; pyridoxal phosphate phosphatase PHOSPHO2: 120042177, 120050538.
* Pyridoxamine phosphate => Pyridoxal phosphate. Pyridoxamine phosphate + H2O + Oxygen <=> Pyridoxal phosphate + Ammonia + Hydrogen peroxide (R00277, EC 1.4.3.5). Catalysed by pyridoxamine 5'-phosphate oxidase: 120029834, pnpo.
* Pyridoxamine <=> Pyridoxal. Pyridoxamine + H2O + Oxygen <=> Pyridoxal + Ammonia + Hydrogen peroxide (R01710, EC 1.4.3.5). Catalysed by pyridoxamine 5'-phosphate oxidase: 120029834, pnpo.
* Pyridoxamine => Pyridoxamine phosphate. ATP + Pyridoxamine <=> ADP + Pyridoxamine phosphate (R02493, EC 2.7.1.35). Catalysed by pyridoxine kinase: 120033597, 120050719, 120057892, 120064131.
* Pyridoxamine phosphate => Pyridoxamine. Pyridoxamine + Orthophosphate <=> Pyridoxamine phosphate + H2O (R02494, EC 3.1.3.74). Catalysed by pyridoxal phosphatase: 120025490, 120063324; pyridoxal phosphate phosphatase PHOSPHO2: 120042177, 120050538.
